Protein lipoylation via endogenous pathway in Desulfonauticus submarinus

Class: Protein modification. Proteins placed by automatic annotation (unreviewed entries).

Sub-pathway: protein N(6)-(lipoyl)lysine from octanoyl-[acyl-carrier-protein]
Step 1 of 2: lipoyl(octanoyl) transferase (EC 2.3.1.181). Genes: lipB (SAMN04488516_10519, A0A1H0DHA8)
  octanoyl-[ACP] + L-lysyl-[protein] = N(6)-octanoyl-L-lysyl-[protein] + holo-[ACP] + H(+) [RHEA:17665]
Step 2 of 2: lipoyl synthase (EC 2.8.1.8). Genes: lipA (SAMN04488516_10520, A0A1H0DHD8)
  [[Fe-S] cluster scaffold protein carrying a second [4Fe-4S](2+) cluster] + N(6)-octanoyl-L-lysyl-[protein] + 2 oxidized [2Fe-2S]-[ferredoxin] + 2 S-adenosyl-L-methionine + 4 H(+) = [[Fe-S] cluster scaffold protein] + N(6)-[(R)-dihydrolipoyl]-L-lysyl-[protein] + 4 Fe(3+) + 2 hydrogen sulfide + 2 5'-deoxyadenosine + 2 L-methionine + 2 reduced [2Fe-2S]-[ferredoxin] [RHEA:16585]
